Organism: Oropetium thomaeum
Source: MapMan bin assignment (PLAZA 5.0)

Genes assigned to this bin (3):
- Ot_Un12_gn40073
- Ot_Un160_gn40287
- Ot_Un166_gn40514

MapMan bin: Cellular respiration > oxidative phosphorylation > NADH dehydrogenase complex > module P (proton translocation) > component ND6/NQO10
Identifier: 2.4.1.3.7
Parent bin: Cellular respiration > oxidative phosphorylation > NADH dehydrogenase complex > module P (proton translocation)
